MapMan bin: Cellular respiration > glycolysis > cytosolic glycolysis > glyceraldehyde 3-phosphate dehydrogenase activities > NAD-dependent glyceraldehyde 3-phosphate dehydrogenase
Species: Lupinus albus
Database: MapMan bin assignment (PLAZA 5.0)
Identifier: 2.1.1.4.1
Parent bin: Cellular respiration > glycolysis > cytosolic glycolysis > glyceraldehyde 3-phosphate dehydrogenase activities

Genes assigned to this bin (4):
- Lalb_Chr23g0277891
- Lalb_Chr08g0236991
- Lalb_Chr11g0069701
- Lalb_Chr14g0363191
